Target: A6JGD7
Organism: Rattus norvegicus (translated from human by orthology)
Evidence: text mining, prediction, high-throughput screens or automatic expansion of pathway diagrams; not curated as such by hand
Identifier: A6JGD7

Text-mined or predicted regulation:
- Transcription factors without a cited paper, each regulates transcription of A6JGD7: A0A8I5ZMQ8, Ets1, Foxp1 [PAZAR, DoRothEA confidence D]; Pou2f1, Snapc4 [ReMap, DoRothEA confidence D]